Pentose phosphate pathway in Pararhodospirillum photometricum DSM 122
Subsystem of EMBL GEMs Pararhodospirillum photometricum DSM 122, a genome-scale metabolic model of Pararhodospirillum photometricum DSM 122. It holds 8 reactions and 8 genes.
The model file names no subsystems; reactions are grouped by the subsystem or pathway that their identifiers have in BiGG, VMH, KEGG or MetaCyc, so a group may be only a fragment of its pathway.

1. Glucose 6 phosphate isomerase (G6PI), EC 5.3.1.9
   D-Glucose 6-phosphate <-> Beta D glucose 6 phosphate  (cytosol)
   Genes: WP_041793809.1

2. Ribose-5-phosphate isomerase (RPI), EC 5.3.1.6
   Alpha-D-Ribose 5-phosphate <-> D-Ribulose 5-phosphate  (cytosol)
   Genes: WP_051013835.1

3. Ribulose 5-phosphate 3-epimerase (RPE), EC 5.1.3.1
   D-Ribulose 5-phosphate <-> D-Xylulose 5-phosphate  (cytosol)
   Genes: WP_041793682.1

4. Transketolase (TKT1), EC 2.2.1.1
   Alpha-D-Ribose 5-phosphate + D-Xylulose 5-phosphate <-> Glyceraldehyde 3-phosphate + Sedoheptulose 7-phosphate  (cytosol)
   Genes: WP_041793681.1

5. Transaldolase (TALA), EC 2.2.1.2
   Glyceraldehyde 3-phosphate + Sedoheptulose 7-phosphate <-> D-Erythrose 4-phosphate + D-Fructose 6-phosphate  (cytosol)
   Genes: WP_014415043.1

6. Sedoheptulose 1,7-bisphosphate D-glyceraldehyde-3-phosphate-lyase (FBA3), EC 4.1.2.13
   Sedoheptulose 1,7-bisphosphate <-> Dihydroxyacetone phosphate + D-Erythrose 4-phosphate  (cytosol)
   Genes: WP_041794740.1 or WP_041796104.1

7. Transketolase (TKT2), EC 2.2.1.1
   D-Erythrose 4-phosphate + D-Xylulose 5-phosphate <-> D-Fructose 6-phosphate + Glyceraldehyde 3-phosphate  (cytosol)
   Genes: WP_041793681.1

8. Phosphofructokinase (s7p) (PFK_3), EC 2.7.1.11
   ATP + Sedoheptulose 7-phosphate -> ADP + H+ + Sedoheptulose 1,7-bisphosphate  (cytosol)
   Genes: WP_014414267.1

Genes: WP_041794740.1, WP_041796104.1, WP_041793809.1, WP_014414267.1, WP_041793682.1, WP_051013835.1, WP_014415043.1, WP_041793681.1